tRNA modification in Candidatus Nesciobacter abundans

Genome GCF_960610765.1 (Alphaproteobacteria); 15 of 67 orthologous groups present.

- MiaA, tRNA A37 N6-isopentenylltransferase MiaA (COG0324; EC 2.5.1.75): Q5948_RS00880 (WP_148972367.1, 273 aa)
- TsaB, tRNA A37 threonylcarbamoyladenosine modification protein TsaB (COG1214): Q5948_RS01825 (WP_148972049.1, 177 aa)
- TsaC, tRNA A37 threonylcarbamoyladenosine synthetase subunit TsaC/SUA5/YrdC (COG0009; EC 2.7.7.87): Q5948_RS01345 (WP_148971964.1, 180 aa)
- TsaD, tRNA A37 threonylcarbamoyltransferase TsaD (COG0533; EC 2.3.1.234): Q5948_RS01885 (WP_148972060.1, 419 aa)
- TsaE, tRNA A37 threonylcarbamoyladenosine biosynthesis protein TsaE (COG0802): Q5948_RS02110 (WP_148972101.1, 181 aa)
- TrmB, tRNA G46 N7-methylase TrmB (COG0220; EC 2.1.1.33): Q5948_RS00885 (WP_148972368.1, 268 aa)
- TrmD, tRNA G37 N-methylase TrmD (COG0336; EC 2.1.1.228): Q5948_RS01670 (WP_148972020.1, 247 aa)
- MnmA, tRNA U34 2-thiouridine synthase MnmA/TrmU, contains the PP-loop ATPase domain (COG0482; EC 2.8.1.13): Q5948_RS02570 (WP_148972188.1, 394 aa)
- PcnB, tRNA nucleotidyltransferase/poly(A) polymerase (COG0617; EC 2.7.7.72): Q5948_RS01310 (WP_303489428.1, 404 aa)
- SpoU, tRNA G18 (ribose-2'-O)-methylase SpoU (COG0566; EC 2.1.1.34): Q5948_RS02655 (WP_148972204.1, 249 aa)
- TadA, tRNA(Arg) A34 adenosine deaminase TadA (COG0590; EC 3.5.4.33): Q5948_RS00220 (WP_148972256.1, 242 aa)
- RluF, tRNA(Tyr)-35 pseudouridylate synthase RluF (COG1187): Q5948_RS00075 (WP_187440079.1, 264 aa)
- TapT, tRNA-U47 aminocarboxypropyltransferase TapT (COG1187; EC:2.5.1.25): Q5948_RS00075 (WP_187440079.1, 264 aa)
- TruA, tRNA-U38,U39,U40 pseudouridine synthase TruA (COG0101; EC 5.4.99.12): Q5948_RS00765 (WP_148972346.1, 254 aa)
- TruB, tRNA-U55 pseudouridine synthase TruB (COG0130; EC 5.4.99.25): Q5948_RS01505 (WP_148971990.1, 454 aa)
Not found in this genome: DusA (COG0042), MiaB (COG0621), MiaE (COG4445), TcdA (COG1179), Bud32 (COG3642), Pcc1 (COG2892), Trm11 (COG1041), MnmC (COG4121), MnmE (COG0486), MnmG (COG0445), QueA (COG0809), QueC (COG0603), QueD (COG0720), QueE (COG0602), QueFC (COG0780), QueG (COG1600), CCA1 (COG1746), Cgi121 (COG1617), Gcd14 (COG2519), Pus10 (COG1258), SEN2 (COG1676), SelU (COG2603), Tan1 (COG1818), Tgt (COG0343), Thg1 (COG4021), TiaS (COG1571), TilS (COG0037), TmcA (COG1444), TmcAL (COG1323), Trl1 (COG5324), Trm4 (COG0144), Trm5 (COG2520), Trm7 (COG0293), TrmA (COG2265), TrmFO (COG1206), TrmJ (COG0565), Dcm (COG0270), CmoB (COG0500), CmoM (COG2227), TrmK (COG2384), TrmL (COG0219), TrmN6 (COG4123), TrmO (COG1720), TrmR (COG4122), TrmY (COG1901), Trm1 (COG1867), Trm10 (COG2419), Trm14 (COG0116), TruD (COG0585), Tyw1 (COG0731), Tyw3 (COG1590),  (COG2117)
